One subsystem of Path2Models BMID000000140925, a genome-scale metabolic model of Desulfatibacillum alkenivorans (strain AK-01): 16 reactions and 21 genes.
The model assigns no subsystems; reactions are grouped by the KEGG pathway of their KEGG reaction, so a group may be only a fragment of its pathway. Arrows are two-way because the pipeline did not curate directions.

reaction | equation | compartment | EC | gene rule | PMID
4-(2-carboxyphenyl)-4-oxobutanoyl-CoA dehydratase (cyclizing) | H2O + 1,4-dihydroxy-2-naphthoyl-CoA(4-) <=> H(+) + 4-(2'-carboxyphenyl)-4-oxobutyryl-CoA | intracellular | 4.1.3.36 | Dalk_1406 or MetaCyc_GHP2_1416_MONOMER | -
O-Succinylbenzoate:CoA ligase (AMP-forming) | diphosphate(3-) + AMP + 4-(2'-carboxyphenyl)-4-oxobutyryl-CoA <=> CoA + 2-succinatobenzoate + ATP | intracellular | 6.2.1.26 | Dalk_1409 | -
(1R,6R)-6-hydroxy-2-succinylcyclohexa-2,4-diene-1-carboxylate hydrolyase (2-succinylbenzoate-forming) | 2-succinatobenzoate + H2O <=> (1R,6R)-2-(3-carboxylatopropanoyl)-6-hydroxycyclohexa-2,4-diene-1-carboxylate | intracellular | 4.2.1.113 | Dalk_1408 | -
2-succinyl-6-hydroxy-2,4-cyclohexadiene-1-carboxylate synthase | (1R,6R)-2-(3-carboxylatopropanoyl)-6-hydroxycyclohexa-2,4-diene-1-carboxylate + pyruvate <=> 2-succinyl-5-enolpyruvyl-6-hydroxy-3-cyclohexene-1-carboxylate | intracellular | 4.2.99.20 | Dalk_1410 or MetaCyc_GHP2_1415_MONOMER | -
2-succinyl-5-enolpyruvyl-6-hydroxy-3-cyclohexene-1-carboxylate synthase | H(+) + 2-oxoglutarate + isochorismate(2-) <=> CO(2) + 2-succinyl-5-enolpyruvyl-6-hydroxy-3-cyclohexene-1-carboxylate | intracellular | 2.2.1.9 | Dalk_1405 or MetaCyc_GHP2_1415_MONOMER | -
all-trans-polyprenyl diphosphate:1,4-dihydroxy-2-naphthoate polyprenyltransferase | 1,4-dihydroxy-2-naphthoate + all-trans-Octaprenyl diphosphate <=> diphosphate(3-) + CO(2) + 2-Demethylmenaquinone | intracellular | 2.5.1.74 | Dalk_1407 or Dalk_4497 | -
S-adenosyl-L-methione:demethylmenaquinone methyltransferase | H(+) + S-adenosyl-L-homocysteine + Menaquinone <=> S-adenosyl-L-methionine + 2-Demethylmenaquinone | intracellular | 2.1.1.163 | Dalk_4499 | -
R06859 | H(+) + Phylloquinone + S-adenosyl-L-homocysteine <=> S-adenosyl-L-methionine + demethylphylloquinone | intracellular | 2.1.1.163 | Dalk_4499 | -
R06858 | 1,4-dihydroxy-2-naphthoate + Phytyl diphosphate <=> diphosphate(3-) + CO(2) + demethylphylloquinone | intracellular | 2.5.1.- | Dalk_1407 or Dalk_4497 | -
4-Hydroxyphenylpyruvate:oxygen oxidoreductase (hydroxylating,decarboxylating) | CO(2) + homogentisate <=> 3-(4-hydroxyphenyl)pyruvate + dioxygen | intracellular | 1.13.11.27 | - | -
L-tyrosine:2-oxoglutarate aminotransferase | 2-oxoglutarate + L-tyrosine zwitterion <=> 3-(4-hydroxyphenyl)pyruvate + L-glutamate | intracellular | 2.6.1.1, 2.6.1.5, 2.6.1.57, 2.6.1.9 | Dalk_0567 or Dalk_3370 or Dalk_0177 or Dalk_0935 | -
Polyisopentenylpyrolinate:4-hydroxybenzoate nonaprenyltransferase | H(+) + diphosphate(3-) + 4-Hydroxy-3-polyprenylbenzoate <=> 4-hydroxybenzoate + all-trans-Polyprenyl diphosphate | intracellular | 2.5.1.-, 2.5.1.39 | Dalk_2183 or Dalk_5125 | -
all-trans-octaprenyl-diphosphate:4-hydroxybenzoate 3-octaprenyltransferase | 4-hydroxybenzoate + all-trans-Octaprenyl diphosphate <=> diphosphate(3-) + 4-hydroxy-3-octaprenylbenzoate | intracellular | 2.5.1.-, 2.5.1.39 | Dalk_2183 or Dalk_5125 or MetaCyc_GHP2_1431_MONOMER or MetaCyc_GHP2_2208_MONOMER or MetaCyc_GHP2_5190_MONOMER | -
R08774 | S-adenosyl-L-homocysteine + 2-Polyprenyl-3-methyl-6-methoxy-1,4-benzoquinone <=> S-adenosyl-L-methionine + 2-Polyprenyl-6-methoxy-1,4-benzoquinone | intracellular | 2.1.1.201 | Dalk_4499 | -
methyltransferase | H(+) + S-adenosyl-L-homocysteine + 2-Octaprenyl-3-methyl-6-methoxy-1,4-benzoquinone <=> S-adenosyl-L-methionine + 6-methoxy-2-octaprenyl-1,4-benzoquinone | intracellular | 2.1.1.163, 2.1.1.201 | Dalk_4499 | -
chorismate hydroxymutase | chorismate(2-) <=> isochorismate(2-) | intracellular | 5.4.4.2, 5.4.99.6 | Dalk_1404 or MetaCyc_GHP2_1414_MONOMER | -

Genes: Dalk_1410, MetaCyc_GHP2_1415_MONOMER, Dalk_1406, MetaCyc_GHP2_1416_MONOMER, Dalk_1409, Dalk_1408, Dalk_1405, Dalk_1404, MetaCyc_GHP2_1414_MONOMER, Dalk_2183, Dalk_5125, MetaCyc_GHP2_1431_MONOMER, MetaCyc_GHP2_2208_MONOMER, MetaCyc_GHP2_5190_MONOMER, Dalk_4499, Dalk_1407, Dalk_4497, Dalk_0567, Dalk_3370, Dalk_0177, Dalk_0935

Subsystem: Ubiquinone and other terpenoid-quinone biosynthesis